A KEGG organism pathway
Organism: Achromobacter mucicolens (Prokaryotes > Bacteria > Betaproteobacteria > Achromobacter)
Genes are placed on KEGG's reference pathway by orthology. The organism may not use every step.
Only part of this genome's gene assignments is listed here.

Reaction sequence 1:
Step 1: L-Glutamate => gamma-L-Glutamyl-L-cysteine. ATP + L-Glutamate + L-Cysteine <=> ADP + Orthophosphate + gamma-L-Glutamyl-L-cysteine (R00894, EC 6.3.2.2). Catalysed by glutamate---cysteine ligase: gshA (PE062_26060).
Step 2: gamma-L-Glutamyl-L-cysteine => Glutathione. ATP + gamma-L-Glutamyl-L-cysteine + Glycine <=> ADP + Orthophosphate + Glutathione (R00497, EC 6.3.2.3). Catalysed by glutathione synthase: gshB (PE062_05895).

Further reactions:
NADPH + Glutathione disulfide => NADP+ + Glutathione. 2 Glutathione + NADP+ <=> Glutathione disulfide + NADPH + H+ (R00115, EC 1.8.1.7). Catalysed by glutathione reductase (NADPH): gorA (PE062_06370).
Glutathione => Glutathione disulfide. Hydrogen peroxide + 2 Glutathione <=> Glutathione disulfide + 2 H2O (R00274, EC 1.11.1.9). Catalysed by glutathione peroxidase: PE062_07980.
Glutathione => Cys-Gly + L-Glutamate. Glutathione + H2O <=> Cys-Gly + L-Glutamate (R00494, EC 3.4.19.13). Catalysed by gamma-glutamyltranspeptidase / glutathione hydrolase: ggt (PE062_01105).
Cys-Gly => Glycine + L-Cysteine. Cys-Gly + H2O <=> L-Cysteine + Glycine (R00899, EC 3.4.11.2). Catalysed by aminopeptidase N: pepN (PE062_04550).
Glutathione + L-Amino acid => (5-L-Glutamyl)-L-amino acid + Cys-Gly. Glutathione + L-Amino acid <=> Cys-Gly + (5-L-Glutamyl)-L-amino acid (R01262, EC 2.3.2.2). Catalysed by gamma-glutamyltranspeptidase / glutathione hydrolase: ggt.
RX + Glutathione => R-S-Glutathione. RX + Glutathione <=> Halide + R-S-Glutathione (R03522, EC 2.5.1.18). Catalysed by glutathione S-transferase: PE062_04635, PE062_06300, PE062_09415, PE062_11400, PE062_15565, PE062_16320, yfcF (PE062_17060), PE062_18205, gstA (PE062_19205), PE062_19400, PE062_20655, PE062_23225, gstA (PE062_23835).
R-S-Glutathione => R-S-Cysteinylglycine + L-Glutamate. R-S-Glutathione + H2O <=> R-S-Cysteinylglycine + L-Glutamate (R03916, EC 2.3.2.2). Catalysed by gamma-glutamyltranspeptidase / glutathione hydrolase: ggt.
R-S-Cysteinylglycine => S-Substituted L-cysteine + Glycine. R-S-Cysteinylglycine + H2O <=> S-Substituted L-cysteine + Glycine (R04951, EC 3.4.11.2). Catalysed by aminopeptidase N: pepN.
Glutathione => Glutathione disulfide. 2 Glutathione + ROOH <=> Glutathione disulfide + H2O + ROH (R12578, EC 1.11.1.27). Catalysed by glutaredoxin/glutathione-dependent peroxiredoxin: PE062_17325.

Name of this pathway: Glutathione metabolism - Achromobacter mucicolens
KEGG pathway amui00480
Class: Metabolism > Metabolism of other amino acids

Modules complete in this genome:
Glutathione biosynthesis, glutamate => glutathione (M00118)
